Pathway: beta-Alanine metabolism - Leclercia adecarboxylata
KEGG pathway lax00410
Organism: Leclercia adecarboxylata (Prokaryotes > Bacteria > Enterobacteria > Leclercia)
Derived from the reference map by orthology, which does not show that the pathway is active here.
Class: Metabolism > Metabolism of other amino acids

Reactions
Propenoyl-CoA <=> 3-Hydroxypropionyl-CoA. 3-Hydroxypropionyl-CoA <=> Propenoyl-CoA + H2O (R03045, EC 4.2.1.17). Catalysed by enoyl-CoA hydratase: APT61_10050; 3-hydroxyacyl-CoA dehydrogenase / enoyl-CoA hydratase / 3-hydroxybutyryl-CoA epimerase: fadJ (APT61_06610); 3-hydroxyacyl-CoA dehydrogenase / enoyl-CoA hydratase / 3-hydroxybutyryl-CoA epimerase / enoyl-CoA isomerase: fadB (APT61_01125).
beta-Alanine <=> 3-Oxopropanoate. beta-Alanine + 2-Oxoglutarate <=> 3-Oxopropanoate + L-Glutamate (R00908, EC 2.6.1.19). Catalysed by 4-aminobutyrate aminotransferase / (S)-3-amino-2-methylpropionate transaminase / 5-aminovalerate transaminase: APT61_19770.
beta-Alanine => Pantothenate. ATP + (R)-Pantoate + beta-Alanine <=> AMP + Diphosphate + Pantothenate (R02473, EC 6.3.2.1). Catalysed by pantoate--beta-alanine ligase: panC (APT61_18395).
L-Aspartate => beta-Alanine. L-Aspartate <=> beta-Alanine + CO2 (R00489, EC 4.1.1.11). Catalysed by aspartate 1-decarboxylase: APT61_18400.
3-Ureidopropionate <=> beta-Alanine. 3-Ureidopropionate + H2O <=> beta-Alanine + CO2 + Ammonia (R00905, EC 3.5.1.6). Catalysed by beta-ureidopropionase / N-carbamoyl-L-amino-acid hydrolase: APT61_11025.
3-Aminopropanal => beta-Alanine. 3-Aminopropanal + NAD+ + H2O <=> beta-Alanine + NADH + H+ (R00904, EC 1.2.1.3). Catalysed by aldehyde dehydrogenase (NAD+): APT61_19590.
4-Aminobutyraldehyde => 4-Aminobutanoate. 4-Aminobutyraldehyde + NAD+ + H2O <=> 4-Aminobutanoate + NADH + H+ (R02549, EC 1.2.1.19, 1.2.1.3). Catalysed by aldehyde dehydrogenase (NAD+): APT61_19590; aminobutyraldehyde dehydrogenase: APT61_10690, APT61_19745.
1,3-Diaminopropane => 3-Aminopropanal. 1,3-Diaminopropane + Oxygen + H2O <=> 3-Aminopropanal + Ammonia + Hydrogen peroxide (R03139, EC 1.4.3.21). Catalysed by primary-amine oxidase: tynA (APT61_10015).

Compounds on the reference map, across all species
Acetyl-CoA; L-Aspartate; Malonyl-CoA; beta-Alanine; Propanoyl-CoA; Uracil; L-Histidine; 3-Oxopropanoate; Spermidine; 4-Aminobutanoate; Malonate; Carnosine; 5,6-Dihydrouracil; 4-Aminobutyraldehyde; Spermine; Propynoate; Pantothenate; Propenoyl-CoA; 1,3-Diaminopropane; 3-Hydroxypropanoate; N-Acetyl-beta-alanine; beta-Alanyl-N(pi)-methyl-L-histidine; beta-Alanyl-CoA; 3-Ureidopropionate; D-4'-Phosphopantothenate; Quinolinate; beta-Alanyl-L-arginine; beta-Alanyl-L-lysine; 3-Aminopropanal; 3-Hydroxypropionyl-CoA; beta-Nitropropanoate; 3-Aminopropiononitrile

Related pathways
Fatty acid biosynthesis; Pyrimidine metabolism; Alanine, aspartate and glutamate metabolism; Arginine and proline metabolism; Cyanoamino acid metabolism; Propanoate metabolism; Pantothenate and CoA biosynthesis
